Alpha-ribazole biosynthesis in Micromonospora orduensis

Class: Nucleoside biosynthesis. Proteins placed by automatic annotation (unreviewed entries).

Sub-pathway: alpha-ribazole from 5,6-dimethylbenzimidazole
Step 1 of 2: nicotinate-nucleotide--dimethylbenzimidazole phosphoribosyltransferase (EC 2.4.2.21). Genes: cobT (FHG89_18355, A0A5C4QKG1)
  5,6-dimethylbenzimidazole + nicotinate beta-D-ribonucleotide = alpha-ribazole 5'-phosphate + nicotinate + H(+) [RHEA:11196]
